Organism: Saccharicrinis carchari. Proteins placed by automatic annotation (unreviewed entries).

Sub-pathway: 3-deoxy-D-manno-octulosonate from D-ribulose 5-phosphate
Step 2 of 3: 3-deoxy-8-phosphooctulonate synthase (EC 2.5.1.55). Genes: SAMN06265379_105142 (A0A521DFK2)
  D-arabinose 5-phosphate + phosphoenolpyruvate + H2O = 3-deoxy-alpha-D-manno-2-octulosonate-8-phosphate + phosphate [RHEA:14053]

Pathway: 3-deoxy-D-manno-octulosonate biosynthesis (carbohydrate biosynthesis) in Saccharicrinis carchari.
